Purine nucleoside salvage in Ornithinimicrobium avium

Class: Purine metabolism. Proteins placed by automatic annotation (unreviewed entries).

Member: purine-nucleoside phosphorylase (EC 2.4.2.1). Genes: DV701_17885 (A0A345NRS3)
  a purine 2'-deoxy-D-ribonucleoside + phosphate = a purine nucleobase + 2-deoxy-alpha-D-ribose 1-phosphate [RHEA:36431]
